One subsystem of AGORA2 Actinomyces odontolyticus ATCC 17982, a genome-scale metabolic model of Actinomyces odontolyticus ATCC 17982, version 2.01: 9 reactions and 6 genes.

1. Myo-Inositol 1-Phosphatase, EC 3.1.3.25
   H2O + 1D-myo-inositol 1-phosphate(2-) → myo-inositol + phosphate  (cytosol)
   Genes: 411466.7.peg.1158

2. inositol 2 dehydrogenase, EC 1.1.1.18
   myo-inositol + NAD+ → 2-Inosose + H+ + NADH  (cytosol)
   Genes: 411466.7.peg.1894

3. 2-Inosose dehydratase, EC 4.2.1.44
   2-Inosose → D-2,3-Diketo 4-deoxy-epi-inositol + H2O  (cytosol)
   Genes: 411466.7.peg.1895

4. D-2,3-Diketo 4-deoxy-epi-inositol dehydratase, EC 3.7.1
   D-2,3-Diketo 4-deoxy-epi-inositol + H2O → 2-deoxy-5-keto-D-gluconic acid + H+  (cytosol)
   Genes: 411466.7.peg.1889

5. 5-deoxy-glucuronate isomerase (EC 5.3.1.-), EC 5.3.1.30
   5-Deoxy glucuronic acid ⇌ 2-deoxy-5-keto-D-gluconic acid  (cytosol)
   Genes: 411466.7.peg.1890

6. 2-Deoxy-5-Keto-D-gluconate kinase, EC 2.7.1.92
   ATP + 2-deoxy-5-keto-D-gluconic acid → ADP + 6-phosphonato-5-dehydro-2-deoxy-D-gluconate(3-) + H+  (cytosol)
   Genes: 411466.7.peg.1890 and 411466.7.peg.1891

7. D-2,3-Dikety 4-deoxy-epi-inisitol dehydratase, EC 3.7.1.22
   D-2,3-Diketo 4-deoxy-epi-inositol + H2O → 5-Deoxy glucuronic acid + H+  (cytosol)
   Genes: 411466.7.peg.1889

8. Myo-Inositol 3-Phosphatase, EC 3.1.3.25
   H2O + 1D-myo-inositol 3-phosphate(2-) → myo-inositol + phosphate  (cytosol)
   Genes: 411466.7.peg.1158

9. Myo-Inositol 4-Phosphatase, EC 3.1.3.25
   H2O + 1D-myo-inositol 4-phosphate(2-) → myo-inositol + phosphate  (cytosol)
   Genes: 411466.7.peg.1158

Genes: 411466.7.peg.1895, 411466.7.peg.1890, 411466.7.peg.1891, 411466.7.peg.1889, 411466.7.peg.1894, 411466.7.peg.1158

Subsystem: Inositol phosphate metabolism